Organism: Desulfosporosinus acidiphilus SJ4. Proteins placed by automatic annotation (unreviewed entries).

Sub-pathway: NH(3) and pyruvate from L-alanine
Step 1 of 1: alanine dehydrogenase (EC 1.4.1.1). Genes: Desaci_3314 (I4D8T6), Desaci_4532 (I4DC48)
  L-alanine + NAD(+) + H2O = pyruvate + NH4(+) + NADH + H(+) [RHEA:18405]

Pathway: L-alanine degradation via dehydrogenase pathway (amino-acid degradation) in Desulfosporosinus acidiphilus SJ4.
